Chromosome Maintenance

Organism: Danio rerio
Source: Reactome R-DRE-73886

Inferred computationally, by protein orthology, from the curated human pathway; names of forms and residue numbers follow that pathway's proteins.

Part of: Cell Cycle
Contains the pathways:
- Telomere Maintenance

Genes (sub-pathways included) (30): A0A8M9PSF9, B8JIP2, acd, chtf18, chtf8, ctc1, dkc1, dscc1, gar1, nhp2, nop10, pcna, pola1, pola2, pold1, pold2, pold4, pot1, prim1, rpa1, rpa2, rpa3, rtel1, shq1, stn1, ten1, terf2ip, tert, tinf2, wrap53